RNA processing > RNA modification > histidine-tRNA maturation > histidine-tRNA guanylyltransferase (ICA)
Lonicera japonica, MapMan bin assignment (PLAZA 5.0)

Identifier: 16.5.10.1
Parent bin: RNA processing > RNA modification > histidine-tRNA maturation

Genes assigned to this bin (4):
- Lj8A365T11
- Lj7A96G45
- Lj7A96T47
- Lj7C160G16
